Organism: Aegilops tauschii
Source: MapMan bin assignment (PLAZA 5.0)

Genes assigned to this bin (1):
- AET1Gv20737400

MapMan bin: RNA biosynthesis > RNA polymerase II-dependent transcription > transcription elongation > SPT6-IWS1 transcription elongation complex > component SPT6
Identifier: 15.3.5.4.1
Parent bin: RNA biosynthesis > RNA polymerase II-dependent transcription > transcription elongation > SPT6-IWS1 transcription elongation complex
